EMBL GEMs Helicobacter saguini MIT 97 6194: Inorganic Ion Transport and Metabolism
Organism: Helicobacter saguini MIT 97 6194
16 reactions and 3 genes.
The model file names no subsystems; reactions are grouped by the subsystem or pathway that their identifiers have in BiGG, VMH, KEGG or MetaCyc, so a group may be only a fragment of its pathway.

reaction | equation | compartment | EC | gene rule | PMID
Calcium / sodium antiporter (1:1) | Calcium [cytosol] + Sodium [periplasm] <-> Sodium [cytosol] + Calcium [periplasm] | several | - | - | -
Chloride transport out via proton antiport (2:1) (periplasm) | H+ [cytosol] + 2 Chloride [periplasm] -> 2 Chloride [cytosol] + H+ [periplasm] | several | - | - | -
Cobalt transport in via permease (no H+) | Co2+ [periplasm] -> Co2+ [cytosol] | several | - | - | -
Copper transport in via permease (no H+) | Cu2+ [periplasm] -> Cu2+ [cytosol] | several | - | - | -
FMNH2-dependent monooxygenase | Reduced FMN + Isethionic acid + O2 -> FMN + Glycolaldehyde + H+ + H2O + Sulfite | cytosol | 1.14.14.5 | WP_034573264.1 | -
FMNH2-dependent monooxygenase (methanesulfonate) | Reduced FMN + Methanesulfonate + O2 -> Formaldehyde + FMN + H+ + H2O + Sulfite | cytosol | 1.14.14.5 | WP_034573264.1 | -
FMNH2-dependent monooxygenase (ethanesulfonate) | Ethanesulfonate + Reduced FMN + O2 -> Acetaldehyde + FMN + H+ + H2O + Sulfite | cytosol | - | WP_034573264.1 | -
FMNH2-dependent monooxygenase (butanesulfonate) | Butanesulfonate + Reduced FMN + O2 -> Butanal + FMN + H+ + H2O + Sulfite | cytosol | 1.14.14.5 | WP_034573264.1 | -
FMNH2-dependent monooxygenase (sulfoacetate) | Reduced FMN + O2 + Sulfoacetate -> FMN + Glyoxylate + H+ + H2O + Sulfite | cytosol | - | WP_034573264.1 | -
Potassium transport out via proton antiport (periplasm) | Potassium [cytosol] + H+ [periplasm] -> H+ [cytosol] + Potassium [periplasm] | several | - | WP_081948257.1 | -
Magnesium (+2) transport in via diffusion | Magnesium [periplasm] -> Magnesium [cytosol] | several | - | - | -
Sodium transport out via proton antiport (cytoplasm to periplasm) | Sodium [cytosol] + H+ [periplasm] -> H+ [cytosol] + Sodium [periplasm] | several | - | WP_081948257.1 | -
Ammonia reversible transport (periplasm) | Ammonium [periplasm] <-> Ammonium [cytosol] | several | - | none (spontaneous) | -
Nitrate transport in via nitrite antiport (periplasm) | Nitrite [cytosol] + Nitrate [periplasm] -> Nitrate [cytosol] + Nitrite [periplasm] | several | - | - | -
Sulfate transport in via proton symport (periplasm to cytoplasm) | H+ [periplasm] + Sulfate [periplasm] -> H+ [cytosol] + Sulfate [cytosol] | several | - | - | -
Zinc (Zn+2) ABC transporter, efflux (periplasm) | ATP [cytosol] + H2O [cytosol] + Zinc [cytosol] -> ADP [cytosol] + H+ [cytosol] + Phosphate [cytosol] + Zinc [periplasm] | several | 3.6.3.5 | WP_034571790.1 | -